Malonyl-CoA biosynthesis in Rhodobacter viridis

Class: Lipid metabolism. Proteins placed by automatic annotation (unreviewed entries).

Sub-pathway: malonyl-CoA from acetyl-CoA
Step 1 of 1: biotin carboxylase (EC 6.3.4.14). Genes: C8J30_11219 (A0A318TW41)
  N(6)-biotinyl-L-lysyl-[protein] + hydrogencarbonate + ATP = N(6)-carboxybiotinyl-L-lysyl-[protein] + ADP + phosphate + H(+) [RHEA:13501]
Step 1 of 1: acetyl-CoA carboxytransferase (EC 2.1.3.15). Genes: accA (C8J30_10954, A0A318U218), accD (C8J30_10256, A0A318U5T8)
  N(6)-carboxybiotinyl-L-lysyl-[protein] + acetyl-CoA = N(6)-biotinyl-L-lysyl-[protein] + malonyl-CoA [RHEA:54728]
